3,4-dihydroxybenzoate biosynthesis in Bradyrhizobium nitroreducens

Class: Aromatic compound metabolism. Proteins placed by automatic annotation (unreviewed entries).

Sub-pathway: 3,4-dihydroxybenzoate from 3-dehydroquinate
Step 2 of 2: 3-dehydroshikimate dehydratase (EC 4.2.1.118). Genes: TSA1_29295 (A0A2M6UIR3)
  3-dehydroshikimate = 3,4-dihydroxybenzoate + H2O [RHEA:24848]
